MapMan bin: Multi-process regulation > phosphatidylinositol and inositol phosphate system > biosynthesis > inositol phosphate kinase activities > inositol pentakisphosphate kinase (IPK1)
Species: Sorghum bicolor
Database: MapMan bin assignment (PLAZA 5.0)
Identifier: 27.5.1.5.1
Parent bin: Multi-process regulation > phosphatidylinositol and inositol phosphate system > biosynthesis > inositol phosphate kinase activities

Genes assigned to this bin (1):
- LOC110436526 (inositol-pentakisphosphate 2-kinase IPK1-like)
